Pectobacterium brasiliense BSROG1CAUL_A
=======================================

Carbohydrate-active enzymes of this genome, by CAZy family (locus or protein name [GenBank protein]).
Taxonomy ID: 180957
Lineage: cellular organisms; Bacteria; Pseudomonadati; Pseudomonadota; Gammaproteobacteria; Enterobacterales; Pectobacteriaceae; Pectobacterium
Glycoside Hydrolases (GH) in 50 proteins; GlycosylTransferases (GT) in 34 proteins; Polysaccharide Lyases (PL) in 15 proteins; Carbohydrate Esterases (CE) in 7 proteins; Carbohydrate-Binding Modules (CBM) in 12 proteins

GH1 (10): V6917_13015 [WWS35906.1]; V6917_16675 [WWS36581.1]; V6917_20710 (AscB) [WWS37324.1]; V6917_02650 [WWS37986.1]; V6917_06395 [WWS38665.1]; V6917_16785 [WWS36603.1]; V6917_13910 [WWS36072.1]; V6917_08085 (AscB) [WWS38977.1]; V6917_18030 [WWS36830.1]; V6917_13135 [WWS35929.1]
GH2 (1): V6917_05965 [WWS38586.1]
GH3 (2): V6917_06890 (BglX) [WWS38751.1]; V6917_07850 (NagZ) [WWS38933.1]
GH4 (1): V6917_15795 [WWS36419.1]
GH5+CBM3 (1): V6917_08650 [WWS39082.1]
GH8 (1): V6917_12785 (BcsZ) [WWS35864.1]
GH13 (1): V6917_11915 (TreC) [WWS39628.1]
GH23 (4): V6917_05855 (MltC) [WWS38568.1]; V6917_06950 [WWS38762.1]; V6917_15965 (MltF) [WWS36453.1]; V6917_03645 (SltY) [WWS38171.1]
GH23+CBM50+CBM50 (1): V6917_21575 (MltD) [WWS37475.1]
GH24 (1): V6917_07285 [WWS38826.1]
GH28 (4): V6917_17535 [WWS36738.1]; V6917_04765 [WWS38370.1]; V6917_05270 [WWS38464.1]; V6917_02195 [WWS37903.1]
GH31 (1): V6917_08590 [WWS39070.1]
GH32 (1): V6917_20445 [WWS37277.1]
GH33 (1): V6917_02965 [WWS38046.1]
GH36 (1): V6917_19365 [WWS37081.1]
GH42 (1): V6917_15540 [WWS36370.1]
GH43 (1): V6917_03120 [WWS39545.1]
GH43+CBM91 (1): V6917_03390 [WWS38123.1]
GH53 (1): V6917_15535 [WWS39667.1]
GH53+CBM13 (1): V6917_13895 [WWS36070.1]
GH73 (1): V6917_11230 (FlgJ) [WWS35578.1]
GH77 (1): V6917_10320 (MalQ) [WWS39401.1]
GH102 (1): V6917_05640 (MltA) [WWS38532.1]
GH103 (2): V6917_11510 [WWS35626.1]; V6917_05330 (MltB) [WWS38476.1]
GH105 (2): V6917_02220 [WWS37907.1]; V6917_02885 [WWS38031.1]
GH108 (1): V6917_16545 [WWS36557.1]
GH186 (1): V6917_10895 [WWS39618.1]
GHnc (3): V6917_11105 [WWS35554.1]; V6917_11110 [WWS35555.1]; V6917_07795 (MltG) [WWS38922.1]
GT2 (7): V6917_16885 [WWS36623.1]; V6917_10890 (MdoH) [WWS39506.1]; V6917_16835 [WWS36613.1]; V6917_12775 (BcsA) [WWS35862.1]; V6917_14460 [WWS36178.1]; V6917_14780 [WWS39651.1]; V6917_17255 (ArnC) [WWS36695.1]
GT4 (5): V6917_16865 [WWS36619.1]; V6917_16870 [WWS36620.1]; V6917_14465 [WWS39650.1]; V6917_14470 [WWS36179.1]; V6917_16860 [WWS36618.1]
GT5 (1): V6917_10375 (GlgA) [WWS39411.1]
GT9 (4): V6917_14770 (RfaQ) [WWS36236.1]; V6917_14765 (RfaC) [WWS36235.1]; V6917_14795 [WWS36240.1]; V6917_14760 (RfaF) [WWS36234.1]
GT19 (1): V6917_05465 (LpxB) [WWS38500.1]
GT26 (1): V6917_10645 (WecG) [WWS39461.1]
GT28 (1): V6917_03230 (MurG) [WWS38092.1]
GT30 (1): V6917_14785 (WaaA) [WWS36238.1]
GT35 (2): V6917_10325 (MalP) [WWS39402.1]; V6917_10370 (GlgP) [WWS39615.1]
GT41 (1): V6917_11125 [WWS35558.1]
GT51 (3): V6917_10055 (MrcA) [WWS39350.1]; V6917_20200 (MtgA) [WWS37231.1]; V6917_16275 (MrcB) [WWS36507.1]
GT56 (1): V6917_10655 [WWS39463.1]
GT81 (1): V6917_01815 [WWS37832.1]
GT83 (1): V6917_17270 (ArnT) [WWS36698.1]
GT119 (2): V6917_03235 (FtsW) [WWS38093.1]; V6917_04425 (MrdB) [WWS38306.1]
GT120 (1): V6917_10650 (WzyE) [WWS39462.1]
GT121 (1): V6917_14775 [WWS36237.1]
PL1 (6): V6917_09900 (PelA) [WWS39324.1]; V6917_17530 [WWS36737.1]; V6917_06010 [WWS38594.1]; V6917_09910 (PelC) [WWS39326.1]; V6917_09905 (PelB) [WWS39325.1]; V6917_09915 (PelZ) [WWS39327.1]
PL2 (2): V6917_17865 [WWS36799.1]; V6917_01100 (PelW) [WWS37697.1]
PL3 (2): V6917_17780 [WWS36782.1]; V6917_05275 (PelI) [WWS38465.1]
PL4 (1): V6917_13645 [WWS36025.1]
PL9 (2): V6917_13350 (PelX) [WWS35970.1]; V6917_00390 (PelN) [WWS37567.1]
PL22 (1): V6917_00975 (OgL) [WWS37675.1]
PL38 (1): V6917_20205 [WWS37232.1]
CE4 (1): V6917_13520 (PuuE) [WWS36001.1]
CE8 (2): V6917_15935 [WWS36447.1]; V6917_15040 (PemB) [WWS36284.1]
CE9 (1): V6917_04260 (NagA) [WWS39558.1]
CE11 (1): V6917_03200 (LpxC) [WWS39546.1]
CE12 (1): V6917_15930 (PaeY) [WWS36446.1]
CE12+CBM109 (1): V6917_18070 [WWS36835.1]
CBM32 (1): V6917_19495 [WWS37103.1]
CBM48+GH13 (2): V6917_10390 (GlgB) [WWS39414.1]; V6917_10385 (GlgX) [WWS39413.1]
CBM50 (2): V6917_02060 (NlpD) [WWS37878.1]; V6917_00710 (MepM) [WWS37623.1]
CBM50+CBM50 (1): V6917_03825 (AmiB) [WWS38204.1]
CBM63 (1): V6917_01940 [WWS37855.1]